One subsystem of AGORA2 Edwardsiella tarda EIB202, a genome-scale metabolic model of Edwardsiella tarda EIB202, version 2.01: 28 reactions and 35 genes.

1. 1-Pyrroline-4-hydroxy-2-carboxylate aminohydrolase (decyclizing), EC 3.5.4.22
   1-Pyrroline-4-hydroxy-2-carboxylate + H2O + H+ <=> 2,5-Dioxopentanoate + Ammonium  (cytosol)
   Genes: ETAE_RS04615

2. 5-deoxyadenosine nuclosidase
   5-Deoxyadenosine + H2O => 5-deoxyribose + Adenine  (cytosol)

3. acetylornithine transaminase, EC 2.6.1.11
   N(2)-acetyl-L-ornithine + 2-Oxoglutarate <=> 2-acetamido-5-oxopentanoate + L-glutamate  (cytosol)
   Genes: 498217.4.3220_7.peg

4. glutamate 5-kinase, EC 2.7.2.11
   ATP + L-glutamate => ADP + L-Glutamate 5-phosphate  (cytosol)
   Genes: 498217.4.750.peg

5. ornithine transacetylase, EC 2.3.1.35
   N(2)-acetyl-L-ornithine + L-glutamate <=> N-acetyl-L-glutamate(2-) + Ornithine  (cytosol)
   Genes: 498217.4.3221.peg

6. L-Arginine:glycine amidinotransferase
   4-Aminobutanoate + L-arginine <=> 4-Guanidinobutanoate + Ornithine  (cytosol)
   Genes: ETAE_RS02160 or tal [WP_012847441.1] or ETAE_RS02760

7. 4-Guanidinobutanoate amidinohydrolase
   4-Guanidinobutanoate + H2O <=> 4-Aminobutanoate + Urea  (cytosol)
   Genes: L1P05_RS15635 [WP_012850052.1] or ETAE_RS15170

8. Adenosylmethionine Decarboxylase, EC 4.1.1.50
   S-Adenosyl-L-methionine + H+ => S-Adenosylmethioninamine + CO2  (cytosol)

9. arginine decarboxylase, EC 4.1.1.19
   L-arginine + H+ => agmatinium(2+) + CO2  (cytosol)
   Genes: ETAE_RS13835 or WP_012849785.1

10. agmatinase, EC 3.5.3.11
   agmatinium(2+) + H2O => Putrescine + Urea  (cytosol)
   Genes: speB [WP_012849784.1] or ETAE_RS13830

11. Spermidine:putrescine 4-aminobutyltransferase
   Putrescine + Spermidine <=> trimethylenediaminium + Homospermidine  (cytosol)
   Genes: metB [WP_012850225.1] or ETAE_RS15990

12. Putrescine:putrescine 4-aminobutyltransferase (ammonia-forming)
   2 Putrescine <=> Homospermidine + Ammonium  (cytosol)
   Genes: metB [WP_012850225.1] or ETAE_RS15990

13. Carbamate kinase
   ATP + CO2 + Ammonium => ADP + Carbamoyl phosphate + 2 H+  (cytosol)
   Genes: arcC [WP_012849984.1]

14. N-acetylornithine carbamoyltransferase, EC 2.1.3.9
   N(2)-acetyl-L-ornithine + Carbamoyl phosphate => N-Acetyl-L-citrulline + phosphate  (cytosol)
   Genes: ETAE_RS13820 or tkt [WP_012849781.1]

15. Creatinine iminohydrolase
   creatinine + H2O + H+ <=> N-Methylhydantoin + Ammonium  (cytosol)
   Genes: ETAE_RS09705 or ribA [WP_012848921.1]

16. L-Erythro-4-Hydroxyglutamate:2-Oxoglutarate Aminotransferase, EC 2.6.1.1
   2-Oxoglutarate + erythro-4-hydroxy-L-glutamate(1-) => 4-hydroxy-2-oxoglutarate(2-) + L-glutamate  (cytosol)
   Genes: ETAE_RS05870 or L1P05_RS06980 [WP_012848281.1] or ETAE_RS09660

17. 2-dehydro-3-deoxy-phosphogluconate aldolase, EC 4.1.2.14
   4-hydroxy-2-oxoglutarate(2-) <=> glyoxylate + Pyruvate  (cytosol)
   Genes: (ETAE_RS06845 and ETAE_RS06845) or ETAE_RS06845

18. gamma-glutamyl-gamma aminobutyric acid dehydrogenase, EC 1.2.1.-
   gamma-glutamyl-gamma-butyraldehyde + H2O + NADP+ <=> gamma-glutamyl-gamma aminobutyric acid + 2 H+ + NADPH  (cytosol)
   Genes: L1P05_RS11525 [WP_012849245.1] or asd [WP_012850141.1] or ETAE_RS15620

19. Gamma-glutamyl-gamma aminobutyric acid dehydrogenase, NAD, EC 1.2.1.-
   gamma-glutamyl-gamma-butyraldehyde + H2O + NAD+ <=> gamma-glutamyl-gamma aminobutyric acid + 2 H+ + NADH  (cytosol)
   Genes: asd [WP_012850141.1] or ETAE_RS15620 or L1P05_RS11525 [WP_012849245.1]

20. S-Adenosyl-L-methionine:[myelin-basic-protein]-arginine N-omega methyltransferase
   S-Adenosyl-L-methionine + [Myeline basic protein] L-arginine <=> S-Adenosyl-L-homocysteine + H+ + [Myeline basic protein] N(omega)-methyl-L-arginine  (cytosol)
   Genes: metH [WP_041692477.1]

21. methylthioadenosine nucleosidase, EC 3.2.2.16
   5-Methylthioadenosine + H2O => 5-Methylthio-D-ribose + Adenine  (cytosol)
   Genes: ETAE_RS12885 and ETAE_RS12885

22. L-ProlineNADP+ 5-oxidoreductase, EC 1.5.1.2
   NADP+ + L-proline <=> 1-Pyrroline-5-carboxylate + 2 H+ + NADPH  (cytosol)
   Genes: proC [WP_012850197.1] or ETAE_RS15880

23. L-ProlineNAD+ 5-Oxidoreductase, EC 1.5.1.2, 1.5.99.8
   NAD+ + L-proline => 1-Pyrroline-5-carboxylate + 2 H+ + NADH  (cytosol)
   Genes: proC [WP_012850197.1] or ETAE_RS15880

24. Proline Dehydrogenase, EC 1.5.-.-, 1.5.99.8
   FAD + L-proline => 1-Pyrroline-5-carboxylate + FADH2 + H+  (cytosol)
   Genes: ETAE_RS07830

25. Proline dehydrogenase (trans-4-Hydroxy-L-proline), EC 1.5.99.8
   trans-4-hydroxy-L-proline + FAD <=> L-1-Pyrroline-3-hydroxy-5-carboxylate + FADH2 + H+  (cytosol)
   Genes: ETAE_RS07830

26. Succinylornithine transaminase, EC 2.6.1.81
   2-Oxoglutarate + N2-Succinyl-L-ornithine => L-glutamate + N2-Succinyl-L-glutamate 5-semialdehyde  (cytosol)
   Genes: ETAE_RS15150

27. Spermidine acetyltransferase, EC 2.3.1.57
   Acetyl-CoA + Spermidine => N(1)-acetylspermidinium(2+) + CoA + H+  (cytosol)
   Genes: ETAE_RS05120 or speG [WP_012847948.1]

28. Spermidine acetyltransferase (N8), EC 2.3.1.57, 2.6.1.29
   Acetyl-CoA + Spermidine => CoA + H+ + N(8)-acetylspermidinium(2+)  (cytosol)
   Genes: ETAE_RS05120 or speG [WP_012847948.1]

Genes: ETAE_RS04615, L1P05_RS15635, ETAE_RS15170, ETAE_RS13820, tkt, 498217.4.3220_7.peg, speB, ETAE_RS13830, ETAE_RS02160, tal, ETAE_RS02760, ETAE_RS13835, WP_012849785.1, arcC, ETAE_RS09705, ribA, ETAE_RS06845, ETAE_RS05870, L1P05_RS06980, ETAE_RS09660, L1P05_RS11525, asd, ETAE_RS15620, 498217.4.750.peg, metH, ETAE_RS12885, 498217.4.3221.peg, proC, ETAE_RS15880, ETAE_RS07830, metB, ETAE_RS15990, ETAE_RS15150, ETAE_RS05120, speG

Subsystem: Arginine and proline metabolism